One subsystem of EMBL GEMs Tropicibacter naphthalenivorans DSM 19561, a genome-scale metabolic model of Tropicibacter naphthalenivorans DSM 19561: 3 reactions and 4 genes.
The model file names no subsystems; reactions are grouped by the subsystem or pathway that their identifiers have in BiGG, VMH, KEGG or MetaCyc, so a group may be only a fragment of its pathway.

- Glyoxylate + H+ + NADH → Glycolate + NAD+ in the cytosol. Glycolate dehydrogenase (NAD) (EC 1.1.1.79), encoded by WP_058246239.1 or WP_058247231.1 or WP_058247972.1 or WP_058248783.1.
- Glyoxylate + H+ + NADPH → Glycolate + NADP+ in the cytosol. Glycolate dehydrogenase (NADP) (EC 1.1.1.79), encoded by WP_058247231.1 or WP_058247972.1 or WP_058248783.1.
- ATP + CoA + Oxalate → AMP + Oxalyl-CoA + Diphosphate in the cytosol. OXACOAL (EC 6.2.1.8), no gene assigned.

Genes: WP_058246239.1, WP_058247231.1, WP_058247972.1, WP_058248783.1

Subsystem: Glyoxylate Metabolism